# Sphingolipid metabolism - Actinomyces sp. Chiba101
KEGG pathway actc00600
Organism: Actinomyces sp. Chiba101 (Prokaryotes > Bacteria > Actinomycetota > Actinomyces)
The steps and any description are KEGG's general ones. This genome's genes are matched to them by orthology.
Class: Metabolism > Lipid metabolism

## Reactions
- Digalactosylceramide => Galactosylceramide. Digalactosylceramide + H2O <=> Galactosylceramide + D-Galactose (R04019, EC 3.2.1.22). Catalysed by alpha-galactosidase: CHIBA101_1596, CHIBA101_1998.
- Lactosylceramide => Glucosylceramide. Lactosylceramide + H2O <=> Glucosylceramide + D-Galactose (R03355, EC 3.2.1.23). Catalysed by beta-galactosidase: CHIBA101_2325.
- GM4 => Galactosylceramide. Galactosylceramide + N-Acetylneuraminate <=> GM4 + H2O (R04018, EC 3.2.1.18). Catalysed by sialidase-1: CHIBA101_0334, CHIBA101_0699.
- alpha-D-Galactosyl-(1->4)-beta-D-galactosyl-(1->4)-beta-D-glucosyl-(1<->1)-ceramide => Lactosylceramide. alpha-D-Galactosyl-(1->4)-beta-D-galactosyl-(1->4)-beta-D-glucosyl-(1<->1)-ceramide + H2O <=> D-Galactose + Lactosylceramide (R03618, EC 3.2.1.22). Catalysed by alpha-galactosidase: CHIBA101_1596, CHIBA101_1998.
- GM3 => Lactosylceramide. Lactosylceramide + N-Acetylneuraminate <=> GM3 + H2O (R03491, EC 3.2.1.18). Catalysed by sialidase-1: CHIBA101_0334, CHIBA101_0699.
